# Homologous recombination - Rivularia sp. PCC 7116
KEGG pathway riv03440
Organism: Rivularia sp. PCC 7116 (Prokaryotes > Bacteria > Cyanobacteriota > Rivularia)
The steps and any description are KEGG's general ones. This genome's genes are matched to them by orthology.
Class: Genetic Information Processing > Replication and repair

Genes:
* Riv7116_1092: putative exonuclease, RecJ [K07462; EC 3.1.-.-]
* Riv7116_6815: single-stranded-DNA-specific exonuclease RecJ [K07462; EC 3.1.-.-]
* Riv7116_1581: single stranded DNA-binding protein [K03111]
* Riv7116_1208: DNA replication and repair protein RecF [K03629]
* Riv7116_2678: DNA replication and repair protein RecO [K03584]
* Riv7116_5525: DNA replication and repair protein RecR [K06187]
* Riv7116_5311: protein RecA [K03553]
* Riv7116_1199: DNA polymerase I [K02335; EC 2.7.7.7]
* Riv7116_6090: Holliday junction DNA helicase subunit RuvA [K03550]
* Riv7116_2452: Holliday junction DNA helicase subunit RuvB [K03551; EC 5.6.2.4]
* Riv7116_5822: holliday junction resolvasome, endonuclease subunit [K01159; EC 3.1.21.10]
* Riv7116_4209: ATP-dependent DNA helicase RecG [K03655; EC 5.6.2.4]
* Riv7116_3411: DNA-directed DNA polymerase III PolC [K02337; EC 2.7.7.7]
* Riv7116_6385: hypothetical protein [K02337; EC 2.7.7.7]
* Riv7116_0002: DNA polymerase III, beta subunit [K02338; EC 2.7.7.7]
* Riv7116_3766: DNA polymerase III, subunit gamma/tau [K02343; EC 2.7.7.7]
* Riv7116_3478: DNA polymerase III, delta subunit [K02340; EC 2.7.7.7]
* Riv7116_0326: DNA polymerase III, gamma/tau subunit [K02341; EC 2.7.7.7]
* Riv7116_3332: DNA polymerase III epsilon subunit-like 3'-5' exonuclease [K02342; EC 2.7.7.7]
* Riv7116_5543: replication restart DNA helicase PriA [K04066; EC 5.6.2.4]
